phosphatidylglycerol biosynthesis II (non-plastidic)

Organism: Coccomyxa subellipsoidea C-169
Source: CsubellipsoideaCyc 1.0 (computationally predicted pathway/genome database)

Identifier: PWY4FS-8
Pathway class: Phosphatidylglycerol Biosynthesis
Sub-pathways: CDP-diacylglycerol biosynthesis I
Evidence: computational

Summary:
Supporting evidence for this pathway in Coccomyxa subellipsoidea C-169: This pathway is on the list of Common Viridiplantae Pathways, which includes pathways that are thought to be present in all or most Viridiplantae species including algae. 

Summary from MetaCyc:

Phosphatidylglycerol is the only phospholipid found in chloroplast thylakoids, and is critical for the structural and functional integrity of the thylakoid membranes.

The acyl donors for the two acyltransferase reactions leading to the formation of a phosphatidate, the precursor of phosphatidylglycerol, can be either an acyl-ACP or an acyl-CoA, depending on the location of the pathway. In plants the biosynthesis of phosphatidylglycerol can occur at three subcellular locations - chloroplast, mitochondrion and ER. In the plastid (see phosphatidylglycerol biosynthesis I (plastidic)), phosphatidylglycerol is assembled de novo from the newly synthesized fatty acids, and acyl-ACPs are the acyl donors [PMID 16774646]. In the non-plastidic pathway depicted here acyl-CoA are used as the acyl-donor.

Reaction steps:
[CDP-diacylglycerol biosynthesis I]
1. glycerone phosphate + NAD(P)H + H+ => sn-glycerol 3-phosphate + NAD(P)+ (EC 1.1.1.94; GLYC3PDEHYDROGBIOSYN-RXN)
   enzyme: glycerol-3-phosphate dehydrogenase, encoded by 52811; evidence: computational
2. a long-chain fatty acyl-CoA + sn-glycerol 3-phosphate => a 2-lysophosphatidate + coenzyme A (EC 2.3.1.15; RXN-1381)
   enzyme: acyl-CoA:sn-glycerol-3-phosphate 1-O-acyltransferase, encoded by 31435, 4945; evidence: computational
3. a long-chain fatty acyl-CoA + a 2-lysophosphatidate => a phosphatidate + coenzyme A (EC 2.3.1.51; RXN-1623)
   enzyme: acyl-CoA:1-acyl-sn-glycerol-3-phosphate 2-O-acyltransferase, encoded by 15835, 54313, 56946, 12863; evidence: computational
4. CTP + a phosphatidate + H+ => a CDP-diacylglycerol + diphosphate (EC 2.7.7.41; CDPDIGLYSYN-RXN)
   enzyme: CTP:phosphatidate cytidyltransferase, encoded by 28982, 35823; evidence: computational
5. a CDP-diacylglycerol + sn-glycerol 3-phosphate => CMP + a phosphatidylglycerophosphate + H+ (EC 2.7.8.5; PHOSPHAGLYPSYN-RXN)
   enzyme: phosphatidylglycerophosphate synthase, encoded by 67701; evidence: computational
6. a phosphatidylglycerophosphate + H2O => a phosphatidylglycerol + phosphate (EC 3.1.3.27; PGPPHOSPHA-RXN)
   enzyme: phosphatidylglycerophosphatase, encoded by 8121, 6933; evidence: computational

Genes (12): 52811, 31435, 4945, 15835, 54313, 56946, 12863, 28982, 35823, 67701, 8121, 6933
